A KEGG organism pathway
Organism: Camelus bactrianus (Bactrian camel) (Eukaryotes > Animals > Mammals > Artiodactyla)
Projected from a reference pathway through KEGG orthologs, so not all of it need apply to this organism.

[Genes]
CCR5 (105078728): C-C chemokine receptor type 5 [K04180]
CXCR4 (105083390): C-X-C chemokine receptor type 4 [K04189]
CD4 (105071091): T-cell surface glycoprotein CD4 [K06454]
CD209 (105078283): CD209 antigen-like protein E [K06563]

The pathway described above: Virion - Human immunodeficiency virus - Camelus bactrianus (Bactrian camel)
KEGG pathway cbai03260
Class: Genetic Information Processing > Information processing in viruses
